Clusters of the STRING functional association network
Organism: Candidatus Carsonella ruddii HC isolate Thao2000

Ribonucleoprotein: rplU, rplQ, rplR, rplV, rplJ
Translation: aspS, rplT, infC, lepA, leuS, gltX, metG, lysS, prfB, ileS, rpmA, rplU, rplQ, rpoA, rpsD, rpsK, rpsM, rplO, rpsE, rplR, rplF, rpsH, rpsN, rplE, rplN, rpsQ, rplP, rpsC, rplV, rpsS, rplB, rplD, rplC, rpsJ, tuf, fusA, rpsG, map, rpsL, rpoC, rpoB, rplL, rplJ, rplA, rplK, rpsB, def, rpmE, infA, prfA, gatB, gatA, rplM, rpsI, rpsA, smpB, infB, glnS
tRNA aminoacylation for protein translation: leuS, gltX, metG, lysS, ileS
Macromolecule biosynthetic process: rplT, infC, lepA, prfB, rpmA, rplU, rplQ, rpoA, rpsD, rpsK, rpsM, rplO, rpsE, rplR, rplF, rpsH, rpsN, rplE, rplN, rpsQ, rplP, rpsC, rplV, rpsS, rplB, rplD, rplC, rpsJ, tuf, fusA, rpsG, map, rpsL, rpoC, rpoB, rplL, rplJ, rplA, rplK, rpsB, def, rpmE, infA, prfA, rplM, rpsI, rpsA, smpB, infB
Macromolecule biosynthetic process: rplT, infC, lepA, prfB, rpmA, rpoA, rpsD, rpsK, rpsM, rplO, rpsE, rplF, rpsH, rpsN, rplE, rplN, rpsQ, rplP, rpsC, rpsS, rplB, rplD, rplC, rpsJ, tuf, fusA, rpsG, map, rpsL, rpoC, rpoB, rplL, rplA, rplK, rpsB, def, rpmE, infA, prfA, rplM, rpsI, rpsA, smpB, infB
Lysine metabolic process, and Kinase: thrB, lysA, dapF, glyQ, A353_RS01030
ATP metabolic process, and tRNA processing: atpC, trmE, gidA, atpB, atpE, atpF, atpH, atpA, atpG, atpD
ATP metabolic process: atpB, atpE, atpA, atpG, atpD
Ribosome, and Translation regulator activity: rplT, infC, lepA, rpoA, rpsD, rpsK, rpsM, rplO, rpsE, rplF, rpsH, rpsN, rplE, rplN, rpsQ, rplP, rpsC, rpsS, rplB, rplD, rplC, rpsJ, tuf, fusA, rpsG, rpsL, rpoC, rpoB, rplL, rplA, rplK, rpsB, rpmE, infA, rplM, rpsI, rpsA, infB
Mixed, incl. Threonine metabolic process, and L28p-like: trpS, rpmG, rpmB, A353_RS00710, thrC, thrA, rplS, A353_RS00740, rpsP
Ribosome: rpoA, rpsD, rpsK, rpsM, rplO, rpsE, rplF, rpsH, rpsN, rplE, rplN, rpsQ, rplP, rpsC, rpsS, rplB, rplD, rplC, rpsJ, tuf, fusA, rpsG, rpsL, rpoC, rpoB, rplL, rplA, rpsB, rpmE, rplM, rpsI, rpsA
Ribosome: rpoA, rpsD, rpsM, rplO, rplF, rpsH, rplE, rplP, rpsC, rpsS, rplB, rplD, rplC, rpsJ, fusA, rpsG, rpsL, rpoC, rpoB, rplL, rplA, rpsA
Adenyl nucleotide binding, and Arginine biosynthesis: clpX, cls, argF, argG, mqo, alaS, recA, valS, ahpC, argH, groEL, groES, rpsR, dnaB, A353_RS00335, dnaG, rpoD, grpE, dnaK, carA-1, carA-2, carB, rpsO, tyrS, clpP
Mixed, incl. Protein folding, and Replisome: clpX, cls, groEL, groES, rpsR, dnaB, A353_RS00335, dnaG, rpoD, grpE, dnaK, clpP
Protein folding: clpX, groEL, groES, grpE, dnaK, clpP
Replisome, and Transcription regulator activity: rpsR, dnaB, A353_RS00335, dnaG, rpoD
Structural molecule activity: rpoA, rpsD, rpsM, rplO, rplF, rpsH, rplE, rplP, rpsS, rplB, rplD, rplC, rpsJ, fusA, rpsG, rpoB, rplA
Arginine metabolic process, and ATP-grasp fold: argF, argG, argH, carA-1, carA-2, carB
Mixed, incl. Quorum sensing, and Detoxification: rpmI, sodA, A353_RS00565, aroH, yleA, A353_RS00585
Biosynthesis of amino acids, and Catabolic process: rpe, putA, leuA, aroC, leuC, leuD, leuB, asd, serS, sufE, hisI, aroD, dapA, tktB, lysC, talA, metF, ilvC, ilvI, dapD, ilvE, hisE, aroK, aroB, ilvD, A353_RS00145, glyA, trmU, trxA, gnd, trpE, trpG, rplY, prs, hisG, hisD, mraW, pdt, aroA, hisC, hisF, hisA, hisH, hisB, dapB
Biosynthesis of amino acids: putA, leuA, aroC, leuC, leuD, leuB, asd, serS, sufE, hisI, aroD, dapA, lysC, metF, ilvC, ilvI, dapD, ilvE, hisE, aroK, aroB, ilvD, A353_RS00145, glyA, hisG, hisD, mraW, pdt, aroA, hisC, hisF, hisA, hisH, hisB, dapB
Biosynthesis of amino acids: putA, leuA, aroC, leuC, leuD, leuB, asd, serS, sufE, hisI, dapA, lysC, ilvC, ilvI, dapD, ilvE, hisE, ilvD, hisG, hisD, mraW, pdt, aroA, hisC, hisF, hisA, hisH, hisB, dapB
2-Oxocarboxylic acid metabolism, and Dicarboxylic acid metabolic process: putA, leuA, aroC, leuC, leuD, leuB, asd, serS, sufE, dapA, lysC, ilvC, ilvI, dapD, ilvE, ilvD, mraW, pdt, aroA, dapB
Valine, leucine and isoleucine biosynthesis, and Chorismate metabolic process: putA, leuA, aroC, leuC, leuD, leuB, serS, sufE, ilvC, ilvI, ilvE, ilvD, mraW, pdt, aroA
Valine, leucine and isoleucine biosynthesis: putA, leuA, leuC, leuD, leuB, serS, ilvC, ilvI, ilvE, ilvD
Leucine metabolic process, and Immune System: leuA, leuC, leuD, leuB, serS
Monobactam biosynthesis: asd, dapA, lysC, dapD, dapB
Histidine biosynthesis: hisI, hisE, hisF, hisA, hisH, hisB
One carbon pool by folate, and Aromatic amino acid family metabolic process: aroD, metF, aroK, aroB, A353_RS00145, glyA
Mixed, incl. Pentose phosphate pathway, and Quorum sensing: rpe, tktB, talA, trmU, trxA, gnd, trpE, trpG, rplY, prs
Mixed, incl. Quorum sensing, and Catabolic process: trmU, trxA, gnd, trpE, trpG
Pentose phosphate pathway, and Racemase and epimerase activity: rpe, tktB, talA, rplY, prs
Iron-sulfur cluster assembly, and Serine family amino acid metabolic process: yhgI, purA, sufB, sufC, A353_RS00175, sufS
Coiled coil, and Elongation factor: A353_RS01130, tsf, frr, tilS, metE
Structural molecule activity: rpsK, rpsE, rpsN, rplN, rpsQ, tuf, rpsB, rpmE, rplM, rpsI
